Pentose phosphate pathway in Pseudidiomarina indica

Class: Carbohydrate degradation. Proteins placed by automatic annotation (unreviewed entries).

Sub-pathway: D-ribose 5-phosphate from D-ribulose 5-phosphate (non-oxidative stage)
Step 1 of 1: ribose-5-phosphate isomerase (EC 5.3.1.6). Genes: rpiA (SAMN02927930_01434, A0A1G6CWZ3)
  aldehydo-D-ribose 5-phosphate = D-ribulose 5-phosphate [RHEA:14657]
